Coenzyme A biosynthesis in Blastomonas natatoria

Class: Cofactor biosynthesis. Proteins placed by automatic annotation (unreviewed entries).

Sub-pathway: CoA from (R)-pantothenate
Step 1 of 5: pantothenate kinase (EC 2.7.1.33). Genes: coaX (C7451_10655, A0A2V3V467)
  (R)-pantothenate + ATP = (R)-4'-phosphopantothenate + ADP + H(+) [RHEA:16373]
Step 3 of 5: phosphopantothenoylcysteine decarboxylase (EC 4.1.1.36); phosphopantothenate--cysteine ligase (CTP) (EC 6.3.2.5). Genes: coaBC (C7451_12616, A0A2V3V233)
  N-[(R)-4-phosphopantothenoyl]-L-cysteine + H(+) = (R)-4'-phosphopantetheine + CO2 [RHEA:16793]
  (R)-4'-phosphopantothenate + L-cysteine + CTP = N-[(R)-4-phosphopantothenoyl]-L-cysteine + CMP + diphosphate + H(+) [RHEA:19397]
Step 4 of 5: pantetheine-phosphate adenylyltransferase (EC 2.7.7.3). Genes: coaD (C7451_101420, A0A2V3VH28)
  (R)-4'-phosphopantetheine + ATP + H(+) = 3'-dephospho-CoA + diphosphate [RHEA:19801]
Step 5 of 5: dephospho-CoA kinase (EC 2.7.1.24). Genes: coaE (C7451_105153, A0A2V3V4G8)
  3'-dephospho-CoA + ATP = ADP + CoA + H(+) [RHEA:18245]
